One subsystem of ecModel (Yeast-Species-GEMs, ec_Dekkera_bruxellensis_GEM), a genome-scale metabolic model of Brettanomyces bruxellensis: 33 reactions and 17 genes.

1. aspartate kinase, EC 2.7.2.4
   ATP + L-aspartate -> 4-phospho-L-aspartate + ADP  (cytoplasm)
   Genes: A0A3F2YA09_DEKBR

2. aspartate-semialdehyde dehydrogenase, EC 1.2.1.11
   4-phospho-L-aspartate + H+ + NADPH -> L-aspartate 4-semialdehyde + NADP(+) + phosphate  (cytoplasm)
   Genes: A0A3F2Y4C8_DEKBR

3. homoserine dehydrogenase (NADH), EC 1.1.1.3
   H+ + L-aspartate 4-semialdehyde + NADH -> L-homoserine + NAD  (cytoplasm)
   Genes: A0A3F2Y7I8_DEKBR

4. homoserine dehydrogenase (NADP), EC 1.1.1.3
   H+ + L-aspartate 4-semialdehyde + NADPH -> L-homoserine + NADP(+)  (cytoplasm)
   Genes: A0A3F2Y7I8_DEKBR

5. homocitrate synthase, EC 2.3.3.14
   2-oxoglutarate + acetyl-CoA + H2O -> CoA + H+ + homocitrate  (nucleus)
   Genes: A0A3F2XX03_DEKBR or A0A3F2Y8A6_DEKBR

6. homocitrate synthase, EC 2.3.3.14
   2-oxoglutarate + acetyl-CoA + H2O -> CoA + H+ + homocitrate  (mitochondrion)
   Genes: A0A3F2XX03_DEKBR or A0A3F2Y8A6_DEKBR

7. 2-methylcitrate dehydratase (arm)
   homocitrate -> pmet_r_0027  (mitochondrion)
   Genes: A0A3F2Y083_DEKBR or A0A3F2Y9C9_DEKBR

8. 2-methylcitrate dehydratase (No1)
   pmet_r_0027 [mitochondrion] + 0.00011111 prot_A0A3F2Y083 [cytoplasm] -> but-1-ene-1,2,4-tricarboxylic acid [mitochondrion] + H2O [mitochondrion]
   Genes: A0A3F2Y083_DEKBR

9. homoacontinate hydratase (arm)
   but-1-ene-1,2,4-tricarboxylic acid + H2O -> pmet_r_0542  (mitochondrion)
   Genes: A0A3F2Y5B3_DEKBR or A0A3F2Y083_DEKBR or A0A3F2XZP1_DEKBR or A0A3F2Y9C9_DEKBR

10. homoacontinate hydratase (No1)
   0.00037037 prot_A0A3F2Y5B3 [cytoplasm] + pmet_r_0542 [mitochondrion] -> homoisocitrate [mitochondrion]
   Genes: A0A3F2Y5B3_DEKBR

11. homoisocitrate dehydrogenase, EC 1.1.1.87
   homoisocitrate + NAD -> 2-oxoadipic acid + CO2 + H+ + NADH  (mitochondrion)
   Genes: A0A3F2XZK5_DEKBR

12. homoacontinate hydratase (reversible) (arm)
   homoisocitrate -> pmet_r_0542_REV  (mitochondrion)
   Genes: A0A3F2Y5B3_DEKBR or A0A3F2Y083_DEKBR or A0A3F2XZP1_DEKBR or A0A3F2Y9C9_DEKBR

13. homoacontinate hydratase (reversible) (No1)
   6.3131e-11 prot_A0A3F2Y5B3 [cytoplasm] + pmet_r_0542_REV [mitochondrion] -> but-1-ene-1,2,4-tricarboxylic acid [mitochondrion] + H2O [mitochondrion]
   Genes: A0A3F2Y5B3_DEKBR

14. 2-methylcitrate dehydratase (reversible) (arm)
   but-1-ene-1,2,4-tricarboxylic acid + H2O -> pmet_r_0027_REV  (mitochondrion)
   Genes: A0A3F2Y083_DEKBR or A0A3F2Y9C9_DEKBR

15. 2-methylcitrate dehydratase (reversible) (No1)
   0.00011111 prot_A0A3F2Y083 [cytoplasm] + pmet_r_0027_REV [mitochondrion] -> homocitrate [mitochondrion]
   Genes: A0A3F2Y083_DEKBR

16. 2-methylcitrate dehydratase (reversible) (No2)
   0.00011111 prot_A0A3F2Y9C9 [cytoplasm] + pmet_r_0027_REV [mitochondrion] -> homocitrate [mitochondrion]
   Genes: A0A3F2Y9C9_DEKBR

17. homoacontinate hydratase (reversible) (No2)
   6.3131e-11 prot_A0A3F2Y083 [cytoplasm] + pmet_r_0542_REV [mitochondrion] -> but-1-ene-1,2,4-tricarboxylic acid [mitochondrion] + H2O [mitochondrion]
   Genes: A0A3F2Y083_DEKBR

18. homoacontinate hydratase (reversible) (No3)
   6.3131e-11 prot_A0A3F2XZP1 [cytoplasm] + pmet_r_0542_REV [mitochondrion] -> but-1-ene-1,2,4-tricarboxylic acid [mitochondrion] + H2O [mitochondrion]
   Genes: A0A3F2XZP1_DEKBR

19. homoacontinate hydratase (reversible) (No4)
   0.00011111 prot_A0A3F2Y9C9 [cytoplasm] + pmet_r_0542_REV [mitochondrion] -> but-1-ene-1,2,4-tricarboxylic acid [mitochondrion] + H2O [mitochondrion]
   Genes: A0A3F2Y9C9_DEKBR

20. homoacontinate hydratase (No2)
   0.00011111 prot_A0A3F2Y083 [cytoplasm] + pmet_r_0542 [mitochondrion] -> homoisocitrate [mitochondrion]
   Genes: A0A3F2Y083_DEKBR

21. homoacontinate hydratase (No3)
   0.00011111 prot_A0A3F2XZP1 [cytoplasm] + pmet_r_0542 [mitochondrion] -> homoisocitrate [mitochondrion]
   Genes: A0A3F2XZP1_DEKBR

22. homoacontinate hydratase (No4)
   0.00011111 prot_A0A3F2Y9C9 [cytoplasm] + pmet_r_0542 [mitochondrion] -> homoisocitrate [mitochondrion]
   Genes: A0A3F2Y9C9_DEKBR

23. 2-methylcitrate dehydratase (No2)
   pmet_r_0027 [mitochondrion] + 0.00011111 prot_A0A3F2Y9C9 [cytoplasm] -> but-1-ene-1,2,4-tricarboxylic acid [mitochondrion] + H2O [mitochondrion]
   Genes: A0A3F2Y9C9_DEKBR

24. 2-aminoadipate transaminase, EC 2.6.1.39, 2.6.1.57, 2.6.1.7
   2-oxoadipic acid + L-glutamate -> 2-oxoglutarate + L-2-aminoadipate  (cytoplasm)
   Genes: A0A3F2Y4N4_DEKBR or Dekkera_bruxellensis@Seq_4663 or A0A3F2YAC1_DEKBR

25. phenylalanine transaminase, EC 2.6.1.39, 2.6.1.57
   2-oxoglutarate + L-phenylalanine -> keto-phenylpyruvate + L-glutamate  (cytoplasm)
   Genes: Dekkera_bruxellensis@Seq_4663

26. phenylalanine transaminase (reversible), EC 2.6.1.39, 2.6.1.57
   keto-phenylpyruvate + L-glutamate -> 2-oxoglutarate + L-phenylalanine  (cytoplasm)
   Genes: Dekkera_bruxellensis@Seq_4663

27. tryptophan transaminase, EC 2.6.1.39, 2.6.1.57
   2-oxoglutarate + L-tryptophan -> indole-3-pyruvate + L-glutamate  (cytoplasm)
   Genes: Dekkera_bruxellensis@Seq_4663

28. saccharopine dehydrogenase (NADP, L-glutamate forming), EC 1.5.1.10
   H+ + L-allysine + L-glutamate + NADPH -> H2O + L-saccharopine + NADP(+)  (cytoplasm)
   Genes: A0A3F2Y287_DEKBR

29. saccharopine dehydrogenase (NAD, L-lysine forming) (No1)
   H2O + L-saccharopine + NAD + 1.4775e-05 prot_A0A3F2Y6B9 -> 2-oxoglutarate + H+ + L-lysine + NADH  (cytoplasm)
   Genes: A0A3F2Y6B9_DEKBR

30. 2-aminoadipate transaminase (reversible), EC 2.6.1.39, 2.6.1.57, 2.6.1.7
   2-oxoglutarate + L-2-aminoadipate -> 2-oxoadipic acid + L-glutamate  (cytoplasm)
   Genes: A0A3F2Y4N4_DEKBR or Dekkera_bruxellensis@Seq_4663 or A0A3F2YAC1_DEKBR

31. tyrosine transaminase, EC 2.6.1.39, 2.6.1.57
   3-(4-hydroxyphenyl)pyruvate + L-glutamate -> 2-oxoglutarate + L-tyrosine  (cytoplasm)
   Genes: Dekkera_bruxellensis@Seq_4663

32. tyrosine transaminase (reversible), EC 2.6.1.39, 2.6.1.57
   2-oxoglutarate + L-tyrosine -> 3-(4-hydroxyphenyl)pyruvate + L-glutamate  (cytoplasm)
   Genes: Dekkera_bruxellensis@Seq_4663

33. L-aminoadipate-semialdehyde dehydrogenase (NADPH), EC 1.2.1.31, 1.2.1.95, 2.7.8.7
   ATP + H+ + L-2-aminoadipate + NADPH -> AMP + diphosphate + L-allysine + NADP(+)  (cytoplasm)
   Genes: A0A3F2XX74_DEKBR and Dekkera_bruxellensis@Seq_4316

Genes: A0A3F2Y4N4_DEKBR, Dekkera_bruxellensis@Seq_4663, A0A3F2YAC1_DEKBR, A0A3F2YA09_DEKBR, A0A3F2Y4C8_DEKBR, A0A3F2XX03_DEKBR, A0A3F2Y8A6_DEKBR, A0A3F2XZK5_DEKBR, A0A3F2Y7I8_DEKBR, A0A3F2XX74_DEKBR, Dekkera_bruxellensis@Seq_4316, A0A3F2Y287_DEKBR, A0A3F2Y083_DEKBR, A0A3F2Y9C9_DEKBR, A0A3F2Y5B3_DEKBR, A0A3F2XZP1_DEKBR, A0A3F2Y6B9_DEKBR

Subsystem: Lysine biosynthesis